XMP biosynthesis via salvage pathway in Halomonas lysinitropha

Class: Purine metabolism. Proteins placed by automatic annotation (unreviewed entries).

Sub-pathway: XMP from xanthine
Step 1 of 1: xanthine phosphoribosyltransferase (EC 2.4.2.22); hypoxanthine phosphoribosyltransferase (EC 2.4.2.8). Genes: gpt (HALO32_02721, A0A5K1I962)
  XMP + diphosphate = xanthine + 5-phospho-alpha-D-ribose 1-diphosphate [RHEA:10800]
  GMP + diphosphate = guanine + 5-phospho-alpha-D-ribose 1-diphosphate [RHEA:25424]
  IMP + diphosphate = hypoxanthine + 5-phospho-alpha-D-ribose 1-diphosphate [RHEA:17973]
